AGORA2 Eggerthella lenta AB12n2: Tryptophan metabolism
Organism: Eggerthella lenta AB12n2
9 reactions and 8 genes.

- 5-hydroxy-L-tryptophan + proton -> Carbon dioxide + Serotonin in the cytosol. 5-Hydroxy-L-Tryptophan Decarboxy-Lyase (EC 4.1.1.28), encoded by Eggerthella_lenta_AB12n2.CDS.2361 or Eggerthella_lenta_AB12n2.CDS.2361_CDS.
- 5-hydroxykynurenine + proton -> 5-Hydroxykynurenamine + Carbon dioxide in the cytosol. 5-Hydroxykynurenamine Decarboxy-Lyase (EC 4.1.1.28), encoded by Eggerthella_lenta_AB12n2.CDS.2361 or Eggerthella_lenta_AB12n2.CDS.2361_CDS.
- 5-(beta-Formylethyl)-4,6-dihydroxypicolinate + Water + Nicotinamide adenine dinucleotide phosphate <-> 5-(beta-Carboxyethyl)-4,6-dihydroxypicolinate + 2 proton + Nicotinamide adenine dinucleotide phosphate - reduced in the cytosol. 5-(2-Formylethyl)-4,6-dihydroxypicolinate: NADP+ Oxidoreductase, encoded by Eggerthella_lenta_AB12n2.CDS.2192 or Eggerthella_lenta_AB12n2.CDS.2192_CDS.
- 5-(beta-Formylethyl)-4,6-dihydroxypicolinate + Water + Nicotinamide adenine dinucleotide <-> 5-(beta-Carboxyethyl)-4,6-dihydroxypicolinate + 2 proton + Nicotinamide adenine dinucleotide - reduced in the cytosol. 5-(2-Formylethyl)-4,6-dihydroxypicolinate: NAD+ Oxidoreductase, encoded by Eggerthella_lenta_AB12n2.CDS.2192 or Eggerthella_lenta_AB12n2.CDS.2192_CDS.
- 2 3-hydroxyanthranilate + 4 O2 -> Cinnavalininate + 2 Hydrogen peroxide + 4 proton + 2 superoxide in the cytosol. Catalase (EC 1.11.1.6), encoded by Eggerthella_lenta_AB12n2.CDS.3409 or Eggerthella_lenta_AB12n2.CDS.3409_CDS.
- C-(3-Indolyl)-glycerol 3-phosphate + L-serine -> Glyceraldehyde 3-phosphate + Water + L-tryptophan in the cytosol. tryptophan synthase (indoleglycerol phosphate) (EC 4.2.1.20), encoded by Eggerthella_lenta_AB12n2.CDS.1172 or Eggerthella_lenta_AB12n2.CDS.1172_CDS.
- C-(3-Indolyl)-glycerol 3-phosphate <-> Glyceraldehyde 3-phosphate + Indole in the cytosol. (1S,2R)-1-C-(indol-3-yl)glycerol 3-phosphate (EC 4.2.1.20), encoded by Eggerthella_lenta_AB12n2.CDS.1172 or Eggerthella_lenta_AB12n2.CDS.1172_CDS.
- Indole + L-serine -> Water + L-tryptophan in the cytosol. tryptophan synthase (indole) (EC 4.2.1.122, 4.2.1.20), encoded by Eggerthella_lenta_AB12n2.CDS.1172 or Eggerthella_lenta_AB12n2.CDS.1172_CDS.
- proton + L-tryptophan -> Carbon dioxide + Tryptamine in the cytosol. L-Tryptophan Decarboxy-Lyase (EC 4.1.1.28), encoded by Eggerthella_lenta_AB12n2.CDS.2361_CDS or Eggerthella_lenta_AB12n2.CDS.2361.

Genes: Eggerthella_lenta_AB12n2.CDS.2361, Eggerthella_lenta_AB12n2.CDS.2361_CDS, Eggerthella_lenta_AB12n2.CDS.2192, Eggerthella_lenta_AB12n2.CDS.2192_CDS, Eggerthella_lenta_AB12n2.CDS.3409, Eggerthella_lenta_AB12n2.CDS.3409_CDS, Eggerthella_lenta_AB12n2.CDS.1172, Eggerthella_lenta_AB12n2.CDS.1172_CDS